D-galactose degradation I (Leloir pathway)

Organism: Brassica rapa FPsc
Source: Brapa_fpscCyc enzyme list, placed on PMN pathways by enzyme name (computationally predicted pathway/genome database)

Identifier: PWY-6317
Synonyms: Leloir pathway
Pathway class: Galactose Degradation
Linked pathways: β-D-galactopyranose -> lactose degradation III; α-D-glucopyranose 1-phosphate -> glucose and glucose-1-phosphate degradation; D-glucopyranose 6-phosphate -> glycolysis I (from glucose 6-phosphate)
Evidence in the reference record: experimental

Summary (from the reference record of this pathway):
Summary from MetaCyc: The enzymes of the Leloir pathway (here named galactose degradation I (Leloir pathway)) catalyze the conversion of D-galactose to the more metabolically versatile D-glucopyranose 6-phosphate. This pathway is required since galactose itself cannot be used for glycolysis directly. In most organisms five enzymes are required to catalyze this conversion: a galactose-1-epimerase, a galactokinase, a galactose-1-phosphate uridylyltransferase, a UDP-glucose 4-epimerase, and a β-phosphoglucomutase. Galactose-1-epimerase participates by producing the galactokinase substrate α-D-galactose from its β-anomer [PMID 8647345]. The only product of this pathway is β-D-glucose 6-phosphate. The other product, UDP-α-D-glucose, is consumed by galactose-1-phosphate uridylyltransferase, forming a cycle. The cycle requires an initial amount of UDP-α-D-glucose, which is produced by EC 2.7.7.9, UTP—glucose-1-phosphate uridylyltransferase. The only difference between this pathway and the one described in D-galactose degradation V (Leloir pathway) is at the end of the pathway. Here α-D-glucose 1-phosphate first mutarotates spontaneously to form β-D-glucose 1-phosphate, which is converted to β-D-glucose 6-phosphate by EC 5.4.2.6, β-phosphoglucomutase. In D-galactose degradation V (Leloir pathway) α-D-glucose 1-phosphate is converted directly to D-glucopyranose 6-phosphate by the action of EC 5.4.2.2, phosphoglucomutase (α-D-glucose-1,6-bisphosphate-dependent) or EC 5.4.2.5, phosphoglucomutase (glucose-cofactor).

Reactions in order:
1. UDP-α-D-galactose <=> UDP-α-D-glucose (EC 5.1.3.2; UDPGLUCEPIM-RXN)
   enzyme: UDP-glucose 4-epimerase, encoded by Brara.I02547, Brara.I01218, Brara.K00729, Brara.K01114, Brara.C03160, Brara.K01170, Brara.F00834, Brara.E03270, Brara.K00929, Brara.H02639, Brara.A03648, Brara.I01322
   follows step 4
2. β-D-galactopyranose => α-D-galactopyranose (EC 5.1.3.3; ALDOSE1EPIM-RXN)
   enzyme: aldose 1-epimerase, encoded by Brara.F01724, Brara.E02396, Brara.C00650, Brara.C02953, Brara.A02965, Brara.J01978
3. α-D-galactopyranose + ATP => H+ + α-D-galactose 1-phosphate + ADP (EC 2.7.1.6; GALACTOKIN-RXN)
   enzyme: galactokinase, encoded by Brara.C03160, Brara.E03270, Brara.A03648
4. UDP-α-D-glucose + α-D-galactose 1-phosphate => UDP-α-D-galactose + α-D-glucopyranose 1-phosphate (EC 2.7.7.12; GALACTURIDYLYLTRANS-RXN)
   no enzyme is linked to this step in the database
   follows step 1
5. α-D-glucopyranose 1-phosphate <=> D-glucopyranose 6-phosphate (EC 5.4.2.2; PHOSPHOGLUCMUT-RXN)
   enzyme: phosphoglucomutase, encoded by Brara.I03257, Brara.G03004, Brara.B00718, Brara.H02219, Brara.J00743

Genes (23): Brara.I02547, Brara.I01218, Brara.K00729, Brara.K01114, Brara.C03160, Brara.K01170, Brara.F00834, Brara.E03270, Brara.K00929, Brara.H02639, Brara.A03648, Brara.I01322, Brara.F01724, Brara.E02396, Brara.C00650, Brara.C02953, Brara.A02965, Brara.J01978, Brara.I03257, Brara.G03004, Brara.B00718, Brara.H02219, Brara.J00743
